Organism: Davidia involucrata
Source: MapMan bin assignment (PLAZA 5.0)

Oxidoreductase (1):
Dinv40154

Isomerase (1):
Dinv31833

Isomerase (2):
Dinv23619 Dinv42154

MapMan bin: Protein modification > cysteine disulfide formation > chloroplast
Identifier: 18.12.2
Parent bin: Protein modification > cysteine disulfide formation
Child terms with annotated genes: Protein modification > cysteine disulfide formation > chloroplast > thiol-disulfide oxidoreductase (LTO1) (1); Protein modification > cysteine disulfide formation > chloroplast > protein disulfide isomerase (LQY1) (1); Protein modification > cysteine disulfide formation > chloroplast > protein disulfide isomerase (SCO2/CYO1) (2)
